Organism: Polynucleobacter antarcticus. Proteins placed by automatic annotation (unreviewed entries).

Sub-pathway: UDP-alpha-D-glucuronate from UDP-alpha-D-glucose
Step 1 of 1: UDP-glucose 6-dehydrogenase (EC 1.1.1.22). Genes: DCO16_08490 (A0A6M9PVW7)
  UDP-alpha-D-glucose + 2 NAD(+) + H2O = UDP-alpha-D-glucuronate + 2 NADH + 3 H(+) [RHEA:23596]

Pathway: UDP-alpha-D-glucuronate biosynthesis (nucleotide-sugar biosynthesis) in Polynucleobacter antarcticus.
